Glycerophospholipid metabolism in Blautia luti ERR1022379 (part 1 of 2)
Subsystem of AGORA2 Blautia luti ERR1022379, a genome-scale metabolic model of Blautia luti ERR1022379, version 2.01. It holds 154 reactions and 25 genes.

1. 14-methyl-hexa-decanoyl-ACP[acyl-carrier-protein] transferase (AIHPDCOATA), EC 2.3.1.180
   14-methyl-hexa-decanoyl-ACP + CoA <=> acyl carrier protein + fa12coa,Anteiso-C17:0 CoA Anteisoheptadecanoyl-CoA  (cytosol)
   Genes: ERR1022379.contigs.RAST.CDS.2595 or ERR1022379.contigs.RAST.CDS.3749
   MetaNetX MNXR53361

2. 2-methylbutanoyl-CoA[acyl-carrier-protein] transferase (2MBCOATA), EC 2.3.1.180
   2-methylbutanoyl-CoA(4-) + acyl carrier protein <=> 2-methylbutanoyl-ACP,2-methylbutyryl-ACP + CoA  (cytosol)
   Genes: ERR1022379.contigs.RAST.CDS.2595 or ERR1022379.contigs.RAST.CDS.3749
   MetaNetX MNXR53357

3. 12-methyl-tetra-decanoyl-ACP[acyl-carrier-protein] transferase (AIPDCOATA), EC 2.3.1.180
   12-methyl-tetra-decanoyl-ACP + CoA <=> acyl carrier protein + fa4coa,Anteiso-C15:0 CoA Anteisopentadecanoyl-CoA  (cytosol)
   Genes: ERR1022379.contigs.RAST.CDS.2595 or ERR1022379.contigs.RAST.CDS.3749
   MetaNetX MNXR53360

4. 2-methylpropionyl-CoA[acyl-carrier-protein] transferase (IBCOATA), EC 2.3.1.180
   acyl carrier protein + isobutyryl-CoA(4-) <=> 2-methylpropionyl-ACP,isobutyryl-ACP + CoA  (cytosol)
   Genes: ERR1022379.contigs.RAST.CDS.3749 or ERR1022379.contigs.RAST.CDS.2595
   MetaNetX MNXR53359

5. 14-methyl-pentadecanoyl-ACP[acyl-carrier-protein] transferase (IHDCOATA), EC 2.3.1.180
   14-methyl-pentadecanoyl-ACP + CoA <=> acyl carrier protein + fa6coa,Iso-C16:0 CoA Isohexadecanoyl-CoA  (cytosol)
   Genes: ERR1022379.contigs.RAST.CDS.3749 or ERR1022379.contigs.RAST.CDS.2595
   MetaNetX MNXR53365

6. 15-methyl-hexa-decanoyl-ACP[acyl-carrier-protein] transferase (IHPDCOATA), EC 2.3.1.180
   15-methyl-hexa-decanoyl-ACP + CoA <=> acyl carrier protein + fa11coa, Iso-C17:0 CoA Isoheptadecanoyl-CoA  (cytosol)
   Genes: ERR1022379.contigs.RAST.CDS.2595 or ERR1022379.contigs.RAST.CDS.3749
   MetaNetX MNXR53363

7. 13-methyl-tetra-decanoyl-ACP[acyl-carrier-protein] transferase (IPDCOATA), EC 2.3.1.180
   13-methyl-tetra-decanoyl-ACP + CoA <=> acyl carrier protein + fa3coa,Iso-C15:0 CoA Isopentadecanoyl-CoA  (cytosol)
   Genes: ERR1022379.contigs.RAST.CDS.2595 or ERR1022379.contigs.RAST.CDS.3749
   MetaNetX MNXR53362

8. 12-methyl-tridecanoyl-ACP[acyl-carrier-protein] transferase (ITDCOATA), EC 2.3.1.180
   12-methyl-tridecanoyl-ACP + CoA <=> acyl carrier protein + fa1coa,Iso-C14:0 CoA Isotetradecanoyl-CoA  (cytosol)
   Genes: ERR1022379.contigs.RAST.CDS.2595 or ERR1022379.contigs.RAST.CDS.3749
   MetaNetX MNXR53364

9. 3-methylbutanoyl-CoA[acyl-carrier-protein] transferase (IVCOATA), EC 2.3.1.180
   acyl carrier protein + Isovaleryl-CoA <=> 3-methylbutanoyl-ACP,isovaleryl-ACP + CoA  (cytosol)
   Genes: ERR1022379.contigs.RAST.CDS.3749 or ERR1022379.contigs.RAST.CDS.2595
   MetaNetX MNXR53358

10. hexadecanoyl-ACP[acyl-carrier-protein] transferase (PMTCOATA), EC 2.3.1.180
   CoA + Palmitoyl-ACP (n-C16:0ACP) <=> acyl carrier protein + Palmitoyl-CoA (n-C16:0CoA)  (cytosol)
   Genes: ERR1022379.contigs.RAST.CDS.2595 or ERR1022379.contigs.RAST.CDS.3749
   MetaNetX MNXR78083

11. stearyl-ACP[acyl-carrier-protein] transferase (STCOATA), EC 2.3.1.180
   CoA + Octadecanoyl-ACP (n-C18:0ACP) <=> acyl carrier protein + Stearoyl-CoA (n-C18:0CoA)  (cytosol)
   Genes: ERR1022379.contigs.RAST.CDS.2595 or ERR1022379.contigs.RAST.CDS.3749
   MetaNetX MNXR53368

12. tetradecanoyl-ACP[acyl-carrier-protein] transferase (TDCOATA), EC 2.3.1.180
   CoA + Myristoyl-ACP (n-C14:0ACP) <=> acyl carrier protein + Tetradecanoyl-CoA (n-C14:0CoA)  (cytosol)
   Genes: ERR1022379.contigs.RAST.CDS.2595 or ERR1022379.contigs.RAST.CDS.3749
   MetaNetX MNXR53366

13. myristoyl-1-acylglycerol-3-phosphate O-acyltransferase (ACOAAGPAT140), EC 2.3.1.51
   1-tetradecanoyl-sn-glycerol 3-phosphate + Tetradecanoyl-CoA (n-C14:0CoA) => CoA + 1,2-ditetradecanoyl-sn-glycerol 3-phosphate  (cytosol)
   Genes: ERR1022379.contigs.RAST.CDS.3991 or ERR1022379.contigs.RAST.CDS.707
   MetaNetX MNXR94333

14. CDP-diacylglycerol synthetase (n-C14:0) (DASYN140), EC 2.7.7.41
   CTP + H+ + 1,2-ditetradecanoyl-sn-glycerol 3-phosphate => CDP-1,2-ditetradecanoylglycerol + Diphosphate  (cytosol)
   Genes: ERR1022379.contigs.RAST.CDS.2330
   MetaNetX MNXR82152

15. Phosphatidylglycerol synthase (n-C14:0) (PGSA140), EC 2.7.8.5
   CDP-1,2-ditetradecanoylglycerol + Glycerol 3-phosphate => CMP + H+ + Phosphatidylglycerophosphate (ditetradecanoyl, n-C14:0)  (cytosol)
   Genes: ERR1022379.contigs.RAST.CDS.551 or ERR1022379.contigs.RAST.CDS.3898
   MetaNetX MNXR69693

16. Phosphatidylserine syntase (n-C14:0) (PSSA140), EC 2.7.8.8
   CDP-1,2-ditetradecanoylglycerol + L-serine => CMP + H+ + phosphatidylserine (ditetradecanoyl, n-C14:0)  (cytosol)
   Genes: ERR1022379.contigs.RAST.CDS.1436
   MetaNetX MNXR69813

17. Phosphatidylserine decarboxylase (n-C14:0) (PSD140), EC 4.1.1.65
   H+ + phosphatidylserine (ditetradecanoyl, n-C14:0) => CO2 + phosphatidylethanolamine (ditetradecanoyl, n-C14:0)  (cytosol)
   Genes: ERR1022379.contigs.RAST.CDS.1437
   MetaNetX MNXR69802

18. stearoyl-1-acylglycerol-3-phosphate O-acyltransferase (ACOAAGPAT180), EC 2.3.1.51
   1-octadecanoyl-sn-glycerol 3-phosphate + Stearoyl-CoA (n-C18:0CoA) => CoA + 1,2-dioctadecanoyl-sn-glycerol 3-phosphate  (cytosol)
   Genes: ERR1022379.contigs.RAST.CDS.707 or ERR1022379.contigs.RAST.CDS.3991
   MetaNetX MNXR94334

19. CDP-diacylglycerol synthetase (n-C18:0) (DASYN180), EC 2.7.7.41
   CTP + H+ + 1,2-dioctadecanoyl-sn-glycerol 3-phosphate => CDP-1,2-dioctadecanoylglycerol + Diphosphate  (cytosol)
   Genes: ERR1022379.contigs.RAST.CDS.2330
   MetaNetX MNXR82154

20. Phosphatidylglycerol synthase (n-C18:0) (PGSA180), EC 2.7.8.5
   CDP-1,2-dioctadecanoylglycerol + Glycerol 3-phosphate => CMP + H+ + Phosphatidylglycerophosphate (dioctadecanoyl, n-C18:0)  (cytosol)
   Genes: ERR1022379.contigs.RAST.CDS.551 or ERR1022379.contigs.RAST.CDS.3898
   MetaNetX MNXR69698

21. phosphatidylglycerol phosphate phosphatase (n-C18:0) (PGPP180), EC 3.1.3.27
   H2O + Phosphatidylglycerophosphate (dioctadecanoyl, n-C18:0) => Phosphatidylglycerol (dioctadecanoyl, n-C18:0) + phosphate  (cytosol)
   MetaNetX MNXR69686

22. stearoyl-cardiolipin synthase (CLPNS180), EC 2.7.8.-
   2 Phosphatidylglycerol (dioctadecanoyl, n-C18:0) <=> cardiolipin (tetraoctadecanoyl, n-C18:0) + Glycerol  (cytosol)
   Genes: ERR1022379.contigs.RAST.CDS.1537 or ERR1022379.contigs.RAST.CDS.3905 or ERR1022379.contigs.RAST.CDS.2035
   MetaNetX MNXR80555

23. myristoyl-cardiolipin synthase (CLPNS140), EC 2.7.8.-
   2 Phosphatidylglycerol (ditetradecanoyl, n-C14:0) <=> cardiolipin (tetratetradecanoyl, n-C14:0) + Glycerol  (cytosol)
   Genes: ERR1022379.contigs.RAST.CDS.2035 or ERR1022379.contigs.RAST.CDS.3905 or ERR1022379.contigs.RAST.CDS.1537
   MetaNetX MNXR94338

24. palmitoyl-cardiolipin synthase (CLPNS160), EC 2.7.8.-
   2 Phosphatidylglycerol (dihexadecanoyl, n-C16:0) <=> cardiolipin (tetrahexadecanoyl, n-C16:0) + Glycerol  (cytosol)
   Genes: ERR1022379.contigs.RAST.CDS.1537 or ERR1022379.contigs.RAST.CDS.2035 or ERR1022379.contigs.RAST.CDS.3905
   MetaNetX MNXR80553

25. anteisopentadecanoyl-cardiolipin synthase (CLPNSAI15), EC 2.7.8.-
   2 Phosphatidylglycerol (12-methyl-tetradecanoyl, anteiso-C15) <=> cardiolipin (12-methyl-tetradecanoyl, anteiso-C15) + Glycerol  (cytosol)
   Genes: ERR1022379.contigs.RAST.CDS.2035 or ERR1022379.contigs.RAST.CDS.3905 or ERR1022379.contigs.RAST.CDS.1537
   MetaNetX MNXR80560

26. anteisoheptadecanoyl-cardiolipin synthase (CLPNSAI17), EC 2.7.8.-
   2 Phosphatidylglycerol (14-methyl-hexadecanoyl, anteiso-C17) <=> cardiolipin (14-methyl-hexadecanoyl, anteiso-C17) + Glycerol  (cytosol)
   Genes: ERR1022379.contigs.RAST.CDS.1537 or ERR1022379.contigs.RAST.CDS.2035 or ERR1022379.contigs.RAST.CDS.3905
   MetaNetX MNXR80557

27. isotetradecanoyl-cardiolipin synthase (CLPNSI14), EC 2.7.8.-
   2 Phosphatidylglycerol (12-methyltridecanoyl, iso-C14) <=> cardiolipin (12-methyl-tridecanoyl, iso-C14) + Glycerol  (cytosol)
   Genes: ERR1022379.contigs.RAST.CDS.1537 or ERR1022379.contigs.RAST.CDS.2035 or ERR1022379.contigs.RAST.CDS.3905
   MetaNetX MNXR80558

28. isopentadecanoyl-cardiolipin synthase (CLPNSI15), EC 2.7.8.-
   2 Phosphatidylglycerol (13-methyltetradecanoyl, iso-C15) <=> cardiolipin (13-methyl-tetradecanoyl, iso-C15) + Glycerol  (cytosol)
   Genes: ERR1022379.contigs.RAST.CDS.1537 or ERR1022379.contigs.RAST.CDS.2035 or ERR1022379.contigs.RAST.CDS.3905
   MetaNetX MNXR80559

29. isohexadecanoyl-cardiolipin synthase (CLPNSI16), EC 2.7.8.-
   2 Phosphatidylglycerol (14-methylpentadecanoyl, iso-C16) <=> cardiolipin (14-methyl-pentadecanoyl, iso-C16) + Glycerol  (cytosol)
   Genes: ERR1022379.contigs.RAST.CDS.1537 or ERR1022379.contigs.RAST.CDS.3905 or ERR1022379.contigs.RAST.CDS.2035
   MetaNetX MNXR80561

30. isoheptadecanoyl-cardiolipin synthase (CLPNSI17), EC 2.7.8.-
   2 Phosphatidylglycerol (15-methyl-hexadecanoyl, iso-C17) <=> cardiolipin (15-methyl-hexadecanoyl, iso-C17) + Glycerol  (cytosol)
   Genes: ERR1022379.contigs.RAST.CDS.3905 or ERR1022379.contigs.RAST.CDS.2035 or ERR1022379.contigs.RAST.CDS.1537
   MetaNetX MNXR80556

31. Glycerol Kinase (GLYK), EC 2.7.1.30
   ATP + Glycerol => ADP + Glycerol 3-phosphate + H+  (cytosol)
   Genes: ERR1022379.contigs.RAST.CDS.2800
   Rhea 21647; KEGG R00847; MetaNetX MNXR100348

32. glycerol-3-phosphate acyltransferase (C12:0) (G3PAT120), EC 2.3.1.15
   Dodecanoyl-ACP (n-C12:0ACP) + Glycerol 3-phosphate => 1-acyl-sn-glycerol 3-phosphate(2-) + acyl carrier protein  (cytosol)
   Genes: ERR1022379.contigs.RAST.CDS.2931 and ERR1022379.contigs.RAST.CDS.366
   MetaNetX MNXR55513

33. 1-tetradecanoyl-sn-glycerol 3-phosphate O-acyltransferase (n-C12:0) (AGPAT120), EC 2.3.1.51
   1-acyl-sn-glycerol 3-phosphate(2-) + Dodecanoyl-ACP (n-C12:0ACP) => acyl carrier protein + 1,2-didodecanoyl-sn-glycerol 3-phosphate  (cytosol)
   Genes: ERR1022379.contigs.RAST.CDS.707 or ERR1022379.contigs.RAST.CDS.3991
   MetaNetX MNXR68311

34. CDP-diacylglycerol synthetase (n-C12:0) (DASYN120), EC 2.7.7.41
   CTP + H+ + 1,2-didodecanoyl-sn-glycerol 3-phosphate => CDP-1,2-didodecanoylglycerol + Diphosphate  (cytosol)
   Genes: ERR1022379.contigs.RAST.CDS.2330
   MetaNetX MNXR68647

35. Phosphatidylglycerol synthase (n-C12:0) (PGSA120), EC 2.7.8.5
   CDP-1,2-didodecanoylglycerol + Glycerol 3-phosphate => CMP + H+ + Phosphatidylglycerophosphate (didodecanoyl, n-C12:0)  (cytosol)
   Genes: ERR1022379.contigs.RAST.CDS.551 or ERR1022379.contigs.RAST.CDS.3898
   MetaNetX MNXR69692

36. Phosphatidylserine syntase (n-C12:0) (PSSA120), EC 2.7.8.8
   CDP-1,2-didodecanoylglycerol + L-serine => CMP + H+ + phosphatidylserine (didodecanoyl, n-C12:0)  (cytosol)
   Genes: ERR1022379.contigs.RAST.CDS.1436
   MetaNetX MNXR69812

37. Phosphatidylserine decarboxylase (n-C12:0) (PSD120), EC 4.1.1.65
   H+ + phosphatidylserine (didodecanoyl, n-C12:0) => CO2 + phosphatidylethanolamine (didodecanoyl, n-C12:0)  (cytosol)
   Genes: ERR1022379.contigs.RAST.CDS.1437
   MetaNetX MNXR84034

38. Lysophospholipase L1 (2-acylglycerophosphotidate, n-C12:0) (LPLIPAL1A120), EC 3.1.1.5
   1-acyl-sn-glycerol 3-phosphate(2-) + H2O => laurate + Glycerol 3-phosphate + H+  (cytosol)
   Genes: (ERR1022379.contigs.RAST.CDS.3485 or ERR1022379.contigs.RAST.CDS.2901 or ERR1022379.contigs.RAST.CDS.1780 or ERR1022379.contigs.RAST.CDS.2902) or ERR1022379.contigs.RAST.CDS.1128
   MetaNetX MNXR3269

39. glycerol-3-phosphate acyltransferase (C14:0) (G3PAT140), EC 2.3.1.15
   Glycerol 3-phosphate + Myristoyl-ACP (n-C14:0ACP) => 1-tetradecanoyl-sn-glycerol 3-phosphate + acyl carrier protein  (cytosol)
   Genes: ERR1022379.contigs.RAST.CDS.2931 and ERR1022379.contigs.RAST.CDS.366
   MetaNetX MNXR69065

40. 1-tetradecanoyl-sn-glycerol 3-phosphate O-acyltransferase (n-C14:0) (AGPAT140), EC 2.3.1.51
   1-tetradecanoyl-sn-glycerol 3-phosphate + Myristoyl-ACP (n-C14:0ACP) => acyl carrier protein + 1,2-ditetradecanoyl-sn-glycerol 3-phosphate  (cytosol)
   Genes: ERR1022379.contigs.RAST.CDS.707 or ERR1022379.contigs.RAST.CDS.3991
   MetaNetX MNXR81582

41. Lysophospholipase L1 (2-acylglycerophosphotidate, n-C14:0) (LPLIPAL1A140), EC 3.1.1.5
   1-tetradecanoyl-sn-glycerol 3-phosphate + H2O => Glycerol 3-phosphate + H+ + tetradecanoate (n-C14:0)  (cytosol)
   Genes: (ERR1022379.contigs.RAST.CDS.3485 or ERR1022379.contigs.RAST.CDS.1780 or ERR1022379.contigs.RAST.CDS.2901 or ERR1022379.contigs.RAST.CDS.2902) or ERR1022379.contigs.RAST.CDS.1128
   MetaNetX MNXR3270

42. glycerol-3-phosphate acyltransferase (C14:1) (G3PAT141), EC 2.3.1.15
   Glycerol 3-phosphate + cis-tetradec-7-enoyl-[acyl-carrier protein] (n-C14:1) => 1-tetradec-7-enoyl-sn-glycerol 3-phosphate + acyl carrier protein  (cytosol)
   Genes: ERR1022379.contigs.RAST.CDS.2931 and ERR1022379.contigs.RAST.CDS.366
   MetaNetX MNXR69066

43. 1-tetradec-7-enoyl-sn-glycerol 3-phosphate O-acyltransferase (n-C14:1) (AGPAT141), EC 2.3.1.51
   1-tetradec-7-enoyl-sn-glycerol 3-phosphate + cis-tetradec-7-enoyl-[acyl-carrier protein] (n-C14:1) => acyl carrier protein + 1,2-ditetradec-7-enoyl-sn-glycerol 3-phosphate  (cytosol)
   Genes: ERR1022379.contigs.RAST.CDS.707 or ERR1022379.contigs.RAST.CDS.3991
   MetaNetX MNXR68313

44. CDP-diacylglycerol synthetase (n-C14:1) (DASYN141), EC 2.7.7.41
   CTP + H+ + 1,2-ditetradec-7-enoyl-sn-glycerol 3-phosphate => CDP-1,2-ditetradec-7-enoylglycerol + Diphosphate  (cytosol)
   Genes: ERR1022379.contigs.RAST.CDS.2330
   MetaNetX MNXR68649

45. Phosphatidylglycerol synthase (n-C14:1) (PGSA141), EC 2.7.8.5
   CDP-1,2-ditetradec-7-enoylglycerol + Glycerol 3-phosphate => CMP + H+ + Phosphatidylglycerophosphate (ditetradec-7-enoyl, n-C14:1)  (cytosol)
   Genes: ERR1022379.contigs.RAST.CDS.3898 or ERR1022379.contigs.RAST.CDS.551
   MetaNetX MNXR69694

46. Phosphatidylserine syntase (n-C14:1) (PSSA141), EC 2.7.8.8
   CDP-1,2-ditetradec-7-enoylglycerol + L-serine => CMP + H+ + phosphatidylserine (ditetradec-7-enoyl, n-C14:1)  (cytosol)
   Genes: ERR1022379.contigs.RAST.CDS.1436
   MetaNetX MNXR69814

47. Phosphatidylserine decarboxylase (n-C14:1) (PSD141), EC 4.1.1.65
   H+ + phosphatidylserine (ditetradec-7-enoyl, n-C14:1) => CO2 + phosphatidylethanolamine (ditetradec-7-enoyl, n-C14:1)  (cytosol)
   Genes: ERR1022379.contigs.RAST.CDS.1437
   MetaNetX MNXR94266

48. Lysophospholipase L1 (2-acylglycerophosphotidate, n-C14:1) (LPLIPAL1A141), EC 3.1.1.5
   1-tetradec-7-enoyl-sn-glycerol 3-phosphate + H2O => Glycerol 3-phosphate + H+ + tetradecenoate (n-C14:1)  (cytosol)
   Genes: (ERR1022379.contigs.RAST.CDS.3485 or ERR1022379.contigs.RAST.CDS.2901 or ERR1022379.contigs.RAST.CDS.1780 or ERR1022379.contigs.RAST.CDS.2902) or ERR1022379.contigs.RAST.CDS.1128
   MetaNetX MNXR69333

49. glycerol-3-phosphate acyltransferase (C16:0) (G3PAT160), EC 2.3.1.15
   Glycerol 3-phosphate + Palmitoyl-ACP (n-C16:0ACP) => 1-hexadecanoyl-sn-glycerol 3-phosphate + acyl carrier protein  (cytosol)
   Genes: ERR1022379.contigs.RAST.CDS.2931 and ERR1022379.contigs.RAST.CDS.366
   MetaNetX MNXR69067

50. palmitoyl-1-acylglycerol-3-phosphate O-acyltransferase (ACOAAGPAT160), EC 2.3.1.51
   1-hexadecanoyl-sn-glycerol 3-phosphate + Palmitoyl-CoA (n-C16:0CoA) => CoA + 1,2-dihexadecanoyl-sn-glycerol 3-phosphate  (cytosol)
   Genes: ERR1022379.contigs.RAST.CDS.707 or ERR1022379.contigs.RAST.CDS.3991
   MetaNetX MNXR94332

51. CDP-diacylglycerol synthetase (n-C16:0) (DASYN160), EC 2.7.7.41
   CTP + H+ + 1,2-dihexadecanoyl-sn-glycerol 3-phosphate => CDP-1,2-dihexadecanoylglycerol + Diphosphate  (cytosol)
   Genes: ERR1022379.contigs.RAST.CDS.2330
   MetaNetX MNXR82153

52. Phosphatidylglycerol synthase (n-C16:0) (PGSA160), EC 2.7.8.5
   CDP-1,2-dihexadecanoylglycerol + Glycerol 3-phosphate => CMP + H+ + Phosphatidylglycerophosphate (dihexadecanoyl, n-C16:0)  (cytosol)
   Genes: ERR1022379.contigs.RAST.CDS.3898 or ERR1022379.contigs.RAST.CDS.551
   MetaNetX MNXR69695

53. Phosphatidylserine syntase (n-C16:0) (PSSA160), EC 2.7.8.8
   CDP-1,2-dihexadecanoylglycerol + L-serine => CMP + H+ + phosphatidylserine (dihexadecanoyl, n-C16:0)  (cytosol)
   Genes: ERR1022379.contigs.RAST.CDS.1436
   MetaNetX MNXR69815

54. Phosphatidylserine decarboxylase (n-C16:0) (PSD160), EC 4.1.1.65
   H+ + phosphatidylserine (dihexadecanoyl, n-C16:0) => CO2 + phosphatidylethanolamine (dihexadecanoyl, n-C16:0)  (cytosol)
   Genes: ERR1022379.contigs.RAST.CDS.1437
   MetaNetX MNXR69804

55. 1-hexadecanoyl-sn-glycerol 3-phosphate O-acyltransferase (n-C16:0) (AGPAT160), EC 2.3.1.51
   1-hexadecanoyl-sn-glycerol 3-phosphate + Palmitoyl-ACP (n-C16:0ACP) => acyl carrier protein + 1,2-dihexadecanoyl-sn-glycerol 3-phosphate  (cytosol)
   Genes: ERR1022379.contigs.RAST.CDS.3991 or ERR1022379.contigs.RAST.CDS.707
   MetaNetX MNXR81583

56. Lysophospholipase L1 (2-acylglycerophosphotidate, n-C16:0) (LPLIPAL1A160), EC 3.1.1.5
   1-hexadecanoyl-sn-glycerol 3-phosphate + H2O => Glycerol 3-phosphate + H+ + Hexadecanoate (n-C16:0)  (cytosol)
   Genes: (ERR1022379.contigs.RAST.CDS.2902 or ERR1022379.contigs.RAST.CDS.3485 or ERR1022379.contigs.RAST.CDS.1780 or ERR1022379.contigs.RAST.CDS.2901) or ERR1022379.contigs.RAST.CDS.1128
   MetaNetX MNXR69334

57. glycerol-3-phosphate acyltransferase (C16:1) (G3PAT161), EC 2.3.1.15
   Glycerol 3-phosphate + cis-hexadec-9-enoyl-[acyl-carrier protein] (n-C16:1) => 1-hexadec-9-enoyl-sn-glycerol 3-phosphate + acyl carrier protein  (cytosol)
   Genes: ERR1022379.contigs.RAST.CDS.2931 and ERR1022379.contigs.RAST.CDS.366
   MetaNetX MNXR82925

58. 1-hexadec-7-enoyl-sn-glycerol 3-phosphate O-acyltransferase (n-C16:1) (AGPAT161), EC 2.3.1.51
   1-hexadec-9-enoyl-sn-glycerol 3-phosphate + cis-hexadec-9-enoyl-[acyl-carrier protein] (n-C16:1) => acyl carrier protein + 1,2-dihexadec-9-enoyl-sn-glycerol 3-phosphate  (cytosol)
   Genes: ERR1022379.contigs.RAST.CDS.707 or ERR1022379.contigs.RAST.CDS.3991
   MetaNetX MNXR81585

59. CDP-diacylglycerol synthetase (n-C16:1) (DASYN161), EC 2.7.7.41
   CTP + H+ + 1,2-dihexadec-9-enoyl-sn-glycerol 3-phosphate => CDP-1,2-dihexadec-9-enoylglycerol + Diphosphate  (cytosol)
   Genes: ERR1022379.contigs.RAST.CDS.2330
   MetaNetX MNXR68652

60. Phosphatidylglycerol synthase (n-C16:1) (PGSA161), EC 2.7.8.5
   CDP-1,2-dihexadec-9-enoylglycerol + Glycerol 3-phosphate => CMP + H+ + Phosphatidylglycerophosphate (dihexadec-9-enoyl, n-C16:1)  (cytosol)
   Genes: ERR1022379.contigs.RAST.CDS.551 or ERR1022379.contigs.RAST.CDS.3898
   MetaNetX MNXR69697

61. Phosphatidylserine syntase (n-C16:1) (PSSA161), EC 2.7.8.8
   CDP-1,2-dihexadec-9-enoylglycerol + L-serine => CMP + H+ + phosphatidylserine (dihexadec-9-enoyl, n-C16:1)  (cytosol)
   Genes: ERR1022379.contigs.RAST.CDS.1436
   MetaNetX MNXR69816

62. Phosphatidylserine decarboxylase (n-C16:1) (PSD161), EC 4.1.1.65
   H+ + phosphatidylserine (dihexadec-9-enoyl, n-C16:1) => CO2 + phosphatidylethanolamine (dihexadec-9enoyl, n-C16:1)  (cytosol)
   Genes: ERR1022379.contigs.RAST.CDS.1437
   MetaNetX MNXR84036

63. Lysophospholipase L1 (2-acylglycerophosphotidate, n-C16:1) (LPLIPAL1A161), EC 3.1.1.5
   1-hexadec-9-enoyl-sn-glycerol 3-phosphate + H2O => Glycerol 3-phosphate + H+ + Hexadecenoate (n-C16:1)  (cytosol)
   Genes: (ERR1022379.contigs.RAST.CDS.1780 or ERR1022379.contigs.RAST.CDS.3485 or ERR1022379.contigs.RAST.CDS.2901 or ERR1022379.contigs.RAST.CDS.2902) or ERR1022379.contigs.RAST.CDS.1128
   MetaNetX MNXR80380

64. glycerol-3-phosphate acyltransferase (C18:0) (G3PAT180), EC 2.3.1.15
   Glycerol 3-phosphate + Octadecanoyl-ACP (n-C18:0ACP) => 1-octadecanoyl-sn-glycerol 3-phosphate + acyl carrier protein  (cytosol)
   Genes: ERR1022379.contigs.RAST.CDS.366 and ERR1022379.contigs.RAST.CDS.2931
   MetaNetX MNXR82926

65. 1-octadecanoyl-sn-glycerol 3-phosphate O-acyltransferase (n-C18:0) (AGPAT180), EC 2.3.1.51
   1-octadecanoyl-sn-glycerol 3-phosphate + Octadecanoyl-ACP (n-C18:0ACP) => acyl carrier protein + 1,2-dioctadecanoyl-sn-glycerol 3-phosphate  (cytosol)
   Genes: ERR1022379.contigs.RAST.CDS.3991 or ERR1022379.contigs.RAST.CDS.707
   MetaNetX MNXR81586

66. Lysophospholipase L1 (2-acylglycerophosphotidate, n-C18:0) (LPLIPAL1A180), EC 3.1.1.5
   1-octadecanoyl-sn-glycerol 3-phosphate + H2O => Glycerol 3-phosphate + H+ + octadecanoate (n-C18:0)  (cytosol)
   Genes: (ERR1022379.contigs.RAST.CDS.3485 or ERR1022379.contigs.RAST.CDS.1780 or ERR1022379.contigs.RAST.CDS.2901 or ERR1022379.contigs.RAST.CDS.2902) or ERR1022379.contigs.RAST.CDS.1128
   MetaNetX MNXR69336

67. glycerol-3-phosphate acyltransferase (C18:1) (G3PAT181), EC 2.3.1.15
   Glycerol 3-phosphate + cis-octadec-11-enoyl-[acyl-carrier protein] (n-C18:1) => 1-octadec-11-enoyl-sn-glycerol 3-phosphate + acyl carrier protein  (cytosol)
   Genes: ERR1022379.contigs.RAST.CDS.2931 and ERR1022379.contigs.RAST.CDS.366
   MetaNetX MNXR82928

68. 1-octadec-7-enoyl-sn-glycerol 3-phosphate O-acyltransferase (n-C18:1) (AGPAT181), EC 2.3.1.51
   1-octadec-11-enoyl-sn-glycerol 3-phosphate + cis-octadec-11-enoyl-[acyl-carrier protein] (n-C18:1) => acyl carrier protein + 1,2-dioctadec-11-enoyl-sn-glycerol 3-phosphate  (cytosol)
   Genes: ERR1022379.contigs.RAST.CDS.3991 or ERR1022379.contigs.RAST.CDS.707
   MetaNetX MNXR81588

69. CDP-diacylglycerol synthetase (n-C18:1) (DASYN181), EC 2.7.7.41
   CTP + H+ + 1,2-dioctadec-11-enoyl-sn-glycerol 3-phosphate => CDP-1,2-dioctadec-11-enoylglycerol + Diphosphate  (cytosol)
   Genes: ERR1022379.contigs.RAST.CDS.2330
   MetaNetX MNXR68654

70. Phosphatidylglycerol synthase (n-C18:1) (PGSA181), EC 2.7.8.5
   CDP-1,2-dioctadec-11-enoylglycerol + Glycerol 3-phosphate => CMP + H+ + Phosphatidylglycerophosphate (dioctadec-11-enoyl, n-C18:1)  (cytosol)
   Genes: ERR1022379.contigs.RAST.CDS.3898 or ERR1022379.contigs.RAST.CDS.551
   MetaNetX MNXR69699

71. Phosphatidylserine syntase (n-C18:1) (PSSA181), EC 2.7.8.8
   CDP-1,2-dioctadec-11-enoylglycerol + L-serine => CMP + H+ + phosphatidylserine (dioctadec-11-enoyl, n-C18:1)  (cytosol)
   Genes: ERR1022379.contigs.RAST.CDS.1436
   MetaNetX MNXR69818

72. Phosphatidylserine decarboxylase (n-C18:1) (PSD181), EC 4.1.1.65
   H+ + phosphatidylserine (dioctadec-11-enoyl, n-C18:1) => CO2 + phosphatidylethanolamine (dioctadec-11-enoyl, n-C18:1)  (cytosol)
   Genes: ERR1022379.contigs.RAST.CDS.1437
   MetaNetX MNXR69807

73. Lysophospholipase L1 (2-acylglycerophosphotidate, n-C18:1) (LPLIPAL1A181), EC 3.1.1.5
   1-octadec-11-enoyl-sn-glycerol 3-phosphate + H2O => Glycerol 3-phosphate + H+ + octadecenoate (n-C18:1)  (cytosol)
   Genes: (ERR1022379.contigs.RAST.CDS.2902 or ERR1022379.contigs.RAST.CDS.2901 or ERR1022379.contigs.RAST.CDS.3485 or ERR1022379.contigs.RAST.CDS.1780) or ERR1022379.contigs.RAST.CDS.1128
   MetaNetX MNXR69337

74. anteisopentadecanoyl-glycerol-3-phosphate O-acyltransferase (G3PATAI15), EC 2.3.1.15
   fa4coa,Anteiso-C15:0 CoA Anteisopentadecanoyl-CoA + Glycerol 3-phosphate + H+ => 1-anteisopentadecanoyl-sn-glycerol 3-phosphate (12-methyl-tetradecanoyl, anteiso-C15) + CoA  (cytosol)
   Genes: ERR1022379.contigs.RAST.CDS.366 and ERR1022379.contigs.RAST.CDS.2931
   MetaNetX MNXR28666

75. anteisopentadecanoyl-1-acylglycerol-3-phosphate O-acyltransferase (ACOAAGPATAI15), EC 2.3.1.51
   1-anteisopentadecanoyl-sn-glycerol 3-phosphate (12-methyl-tetradecanoyl, anteiso-C15) + fa4coa,Anteiso-C15:0 CoA Anteisopentadecanoyl-CoA => CoA + H+ + 1,2-dianteisopentadecanoyl-sn-glycerol 3-phosphate (12-methyl-tetradecanoyl, anteiso-C15)  (cytosol)
   Genes: ERR1022379.contigs.RAST.CDS.3991 or ERR1022379.contigs.RAST.CDS.707
   MetaNetX MNXR28675

76. anteisopentadecanoyl-phosphatidate cytidylyltransferase (DASYNAI15), EC 2.7.7.41
   CTP + H+ + 1,2-dianteisopentadecanoyl-sn-glycerol 3-phosphate (12-methyl-tetradecanoyl, anteiso-C15) => CDP-1,2-dianteisopentadecanoylglycerol (12-methyl-tetradecanoyl, anteiso-C15) + Diphosphate  (cytosol)
   Genes: ERR1022379.contigs.RAST.CDS.2330
   MetaNetX MNXR80505

77. anteisopentadecanoyl-CDPdiacylglycerolsn-glycerol-3-phosphate 3-phosphatidyltransferase (PGSAAI15), EC 2.7.8.5
   CDP-1,2-dianteisopentadecanoylglycerol (12-methyl-tetradecanoyl, anteiso-C15) + Glycerol 3-phosphate => CMP + H+ + Phosphatidylglycerophosphate (12-methyl-tetradecanoyl, anteiso-C15)  (cytosol)
   Genes: ERR1022379.contigs.RAST.CDS.551 or ERR1022379.contigs.RAST.CDS.3898
   MetaNetX MNXR28720

78. anteisopentadecanoyl-CDPdiacylglycerol-serine O-phosphatidyltransferase (PSSAAI15), EC 2.7.8.8
   CDP-1,2-dianteisopentadecanoylglycerol (12-methyl-tetradecanoyl, anteiso-C15) + L-serine => CMP + H+ + Phosphatidylserine (12-methyl-tetradecanoyl, anteiso-C15)  (cytosol)
   Genes: ERR1022379.contigs.RAST.CDS.1436
   MetaNetX MNXR28687

79. anteisopentadecanoyl-phosphatidylserine decarboxylase (PSDAI15), EC 4.1.1.65
   H+ + Phosphatidylserine (12-methyl-tetradecanoyl, anteiso-C15) => CO2 + Phosphatidylethanolamine (12-methyl-tetradecanoyl, anteiso-C15)  (cytosol)
   Genes: ERR1022379.contigs.RAST.CDS.1437
   MetaNetX MNXR28693

80. anteisoheptadecanoyl-glycerol-3-phosphate O-acyltransferase (G3PATAI17), EC 2.3.1.15
   fa12coa,Anteiso-C17:0 CoA Anteisoheptadecanoyl-CoA + Glycerol 3-phosphate => 1-anteisoheptadecanoyl-sn-glycerol 3-phosphate (14-methyl-hexadecanoyl, anteiso-C17) + CoA  (cytosol)
   Genes: ERR1022379.contigs.RAST.CDS.366 and ERR1022379.contigs.RAST.CDS.2931
   MetaNetX MNXR28663

81. anteisoheptadecanoyl-1-acylglycerol-3-phosphate O-acyltransferase (ACOAAGPATAI17), EC 2.3.1.51
   1-anteisoheptadecanoyl-sn-glycerol 3-phosphate (14-methyl-hexadecanoyl, anteiso-C17) + fa12coa,Anteiso-C17:0 CoA Anteisoheptadecanoyl-CoA => CoA + 1,2-dianteisoheptadecanoyl-sn-glycerol 3-phosphate (14-methyl-hexadecanoyl, anteiso-C17)  (cytosol)
   Genes: ERR1022379.contigs.RAST.CDS.3991 or ERR1022379.contigs.RAST.CDS.707
   MetaNetX MNXR28671

82. anteisoheptadecanoyl-phosphatidate cytidylyltransferase (DASYNAI17), EC 2.7.7.41
   CTP + H+ + 1,2-dianteisoheptadecanoyl-sn-glycerol 3-phosphate (14-methyl-hexadecanoyl, anteiso-C17) => CDP-1,2-dianteisoheptadecanoylglycerol (14-methyl-hexadecanoyl, anteiso-C17) + Diphosphate  (cytosol)
   Genes: ERR1022379.contigs.RAST.CDS.2330
   MetaNetX MNXR80502

83. anteisoheptadecanoyl-CDPdiacylglycerolsn-glycerol-3-phosphate 3-phosphatidyltransferase (PGSAAI17), EC 2.7.8.5
   CDP-1,2-dianteisoheptadecanoylglycerol (14-methyl-hexadecanoyl, anteiso-C17) + Glycerol 3-phosphate => CMP + H+ + Phosphatidylglycerophosphate (14-methyl-hexadecanoyl, anteiso-C17)  (cytosol)
   Genes: ERR1022379.contigs.RAST.CDS.551 or ERR1022379.contigs.RAST.CDS.3898
   MetaNetX MNXR28717

84. anteisoheptadecanoyl-Phosphatidylglycerophosphate phosphohydrolase (PGPPAI17), EC 3.1.3.27
   H2O + Phosphatidylglycerophosphate (14-methyl-hexadecanoyl, anteiso-C17) => Phosphatidylglycerol (14-methyl-hexadecanoyl, anteiso-C17) + phosphate  (cytosol)
   MetaNetX MNXR28723